MapMan bin: Photosynthesis > photophosphorylation > photosystem II > repair and reassembly cycle > protease (FtsH1/5)
Species: Elaeis guineensis
Database: MapMan bin assignment (PLAZA 5.0)
Identifier: 1.1.1.4.1
Parent bin: Photosynthesis > photophosphorylation > photosystem II > repair and reassembly cycle

Genes assigned to this bin (1):
- p5.00_sc00013_p0227
